Benzoxazinoid biosynthesis in Methanopyrus kandleri (strain AV19 / DSM 6324 / JCM 9639 / NBRC 100938)
Subsystem of Path2Models BMID000000140883, a genome-scale metabolic model of Methanopyrus kandleri (strain AV19 / DSM 6324 / JCM 9639 / NBRC 100938). It holds 1 reaction and 1 gene.
The model assigns no subsystems; reactions are grouped by the KEGG pathway of their KEGG reaction, so a group may be only a fragment of its pathway. Arrows are two-way because the pipeline did not curate directions.

- indole + D-glyceraldehyde 3-phosphate ⇌ (1S,2R)-1-C-(indol-3-yl)glycerol 3-phosphate(2-) in the intracellular. (1S,2R)-1-C-(indol-3-yl)glycerol 3-phosphate D-glyceraldehyde-3-phosphate-lyase (EC 4.1.2.8, 4.2.1.20), encoded by trpA [MK0403]. KEGG R02340.